AGORA2 Bacillus thermoamylovorans 1A1: Nucleotide salvage pathway
Organism: Bacillus thermoamylovorans 1A1
4 reactions and 4 genes.

- Adenine + 5-Phospho-alpha-D-ribose 1-diphosphate -> AMP + Diphosphate in the cytosol. Adenine Phosphoribosyltransferase (EC 2.4.2.7, 2.4.2.8), encoded by g.239847.CDS.2014.
- Guanine + 5-Phospho-alpha-D-ribose 1-diphosphate -> GMP + Diphosphate in the cytosol. Guanine Phosphoribosyltransferase (EC 2.4.2.22, 2.4.2.7, 2.4.2.8), encoded by g.239847.CDS.743.
- Hypoxanthine + 5-Phospho-alpha-D-ribose 1-diphosphate -> IMP + Diphosphate in the cytosol. Hypoxanthine Phosphoribosyltransferase (Hypoxanthine) (EC 2.4.2.8), encoded by g.239847.CDS.743.
- 5-Phospho-alpha-D-ribose 1-diphosphate + uracil -> Diphosphate + UMP in the cytosol. uracil phosphoribosyltransferase (EC 2.4.2.9), encoded by (g.239847.CDS.3130 or g.239847.CDS.1195) and g.239847.CDS.1195.

Genes: g.239847.CDS.2014, g.239847.CDS.743, g.239847.CDS.3130, g.239847.CDS.1195